L-tryptophan degradation via kynurenine pathway in Actinomadura kijaniata

Class: Amino-acid degradation. Proteins placed by automatic annotation (unreviewed entries).

Sub-pathway: L-kynurenine from L-tryptophan
Step 1 of 2: tryptophan 2,3-dioxygenase (EC 1.13.11.11). Genes: kynA (HNR61_007016, A0A7W3LW42)
  L-tryptophan + O2 = N-formyl-L-kynurenine [RHEA:24536]
